A KEGG organism pathway
Organism: Moraxella sp. FZFQ2102 (Prokaryotes > Bacteria > other Gammaproteobacteria > Moraxella)
Derived from the reference map by orthology, which does not show that the pathway is active here.

Reactions
Propenoyl-CoA <=> 3-Hydroxypropionyl-CoA. 3-Hydroxypropionyl-CoA <=> Propenoyl-CoA + H2O (R03045, EC 4.2.1.17). Catalysed by 3-hydroxyacyl-CoA dehydrogenase / enoyl-CoA hydratase / 3-hydroxybutyryl-CoA epimerase / enoyl-CoA isomerase: fadB (NGM44_04765).
beta-Alanine => Pantothenate. ATP + (R)-Pantoate + beta-Alanine <=> AMP + Diphosphate + Pantothenate (R02473, EC 6.3.2.1). Catalysed by pantoate--beta-alanine ligase: panC (NGM44_05935).
L-Aspartate => beta-Alanine. L-Aspartate <=> beta-Alanine + CO2 (R00489, EC 4.1.1.11). Catalysed by aspartate 1-decarboxylase: panD (NGM44_00315).

The pathway described above: beta-Alanine metabolism - Moraxella sp. FZFQ2102
KEGG pathway mora00410
Class: Metabolism > Metabolism of other amino acids
